# Sh3rf3
Organism: Mus musculus (translated from human by orthology)
Identifier: Q8C120
Protein name: E3 ubiquitin-protein ligase SH3RF3

Regulation collected from pathway and interaction resources:
Ar (Androgen receptor) regulates transcription of Sh3rf3 [HTRIdb; PMID 20610535]
Foxp3 (Forkhead box protein P3) regulates transcription of Sh3rf3 [HTRIdb; PMID 20554955]
Binding partners, no direction known: Adam15 [DOMINO, HPRD, SPIKE; PMID 16374509]; Pak2 [DOMINO, HPRD, Lit-BM-17, SPIKE; PMID 16374509]